Isopentenyl diphosphate biosynthesis via DXP pathway in Zhengella mangrovi

Class: Isoprenoid biosynthesis. Proteins placed by automatic annotation (unreviewed entries).

Sub-pathway: isopentenyl diphosphate from 1-deoxy-D-xylulose 5-phosphate
Step 1 of 6: 1-deoxy-D-xylulose-5-phosphate reductoisomerase (EC 1.1.1.267). Genes: dxr (CSC94_00190, A0A2G1QSF2)
  2-C-methyl-D-erythritol 4-phosphate + NADP(+) = 1-deoxy-D-xylulose 5-phosphate + NADPH + H(+) [RHEA:13717]
Step 3 of 6: 4-(cytidine 5'-diphospho)-2-C-methyl-D-erythritol kinase (EC 2.7.1.148). Genes: ispE (CSC94_11025, A0A2G1QNL3)
  4-CDP-2-C-methyl-D-erythritol + ATP = 4-CDP-2-C-methyl-D-erythritol 2-phosphate + ADP + H(+) [RHEA:18437]
Step 4 of 6: 2-C-methyl-D-erythritol 2,4-cyclodiphosphate synthase (EC 4.6.1.12); 2-C-methyl-D-erythritol 4-phosphate cytidylyltransferase (EC 2.7.7.60). Genes: ispDF (CSC94_17235, A0A2G1QJX2)
  4-CDP-2-C-methyl-D-erythritol 2-phosphate = 2-C-methyl-D-erythritol 2,4-cyclic diphosphate + CMP [RHEA:23864]
  2-C-methyl-D-erythritol 4-phosphate + CTP + H(+) = 4-CDP-2-C-methyl-D-erythritol + diphosphate [RHEA:13429]
Step 5 of 6: (E)-4-hydroxy-3-methylbut-2-enyl-diphosphate synthase (flavodoxin) (EC 1.17.7.3). Genes: ispG (CSC94_15780, A0A2G1QLR8)
  (2E)-4-hydroxy-3-methylbut-2-enyl diphosphate + oxidized [flavodoxin] + H2O + 2 H(+) = 2-C-methyl-D-erythritol 2,4-cyclic diphosphate + reduced [flavodoxin] [RHEA:43604]
Step 6 of 6: 4-hydroxy-3-methylbut-2-enyl diphosphate reductase (EC 1.17.7.4). Genes: ispH (CSC94_11335, A0A2G1QNT2)
  isopentenyl diphosphate + 2 oxidized [2Fe-2S]-[ferredoxin] + H2O = (2E)-4-hydroxy-3-methylbut-2-enyl diphosphate + 2 reduced [2Fe-2S]-[ferredoxin] + 2 H(+) [RHEA:24488]
  dimethylallyl diphosphate + 2 oxidized [2Fe-2S]-[ferredoxin] + H2O = (2E)-4-hydroxy-3-methylbut-2-enyl diphosphate + 2 reduced [2Fe-2S]-[ferredoxin] + 2 H(+) [RHEA:24825]
